# Ascorbate and aldarate metabolism - Coprinopsis cinerea (gray shag)
KEGG pathway cci00053
Organism: Coprinopsis cinerea (gray shag) (Eukaryotes > Fungi > Basidiomycetes > Agaricomycetes)
The steps and any description are KEGG's general ones. This genome's genes are matched to them by orthology.
Class: Metabolism > Carbohydrate metabolism

Reactions:
  UDP-glucose => UDP-glucuronate. UDP-glucose + H2O + 2 NAD+ <=> UDP-glucuronate + 2 NADH + 2 H+ (R00286, EC 1.1.1.22). Catalysed by UDPglucose 6-dehydrogenase: CC1G_06970.
  D-Glucuronate <=> L-Gulonate. L-Gulonate + NADP+ <=> D-Glucuronate + NADPH + H+ (R01481, EC 1.1.1.2). Catalysed by alcohol dehydrogenase (NADP+): CC1G_02196.
  L-Gulono-1,4-lactone => L-xylo-Hexulonolactone. L-Gulono-1,4-lactone + Oxygen <=> L-xylo-Hexulonolactone + Hydrogen peroxide (R03184, EC 1.1.3.8). Catalysed by L-gulonolactone oxidase: CC1G_11199.
  myo-Inositol => D-Glucuronate. myo-Inositol + Oxygen <=> D-Glucuronate + H2O (R01184, EC 1.13.99.1). Catalysed by inositol oxygenase: CC1G_10713.
  D-Glucuronolactone <=> D-Glucarate. D-Glucuronolactone + NAD+ + 2 H2O <=> D-Glucarate + NADH + H+ (R02957, EC 1.2.1.3). Catalysed by aldehyde dehydrogenase (NAD+): CC1G_05987, CC1G_05826, CC1G_14615, CC1G_05802, CC1G_04119, CC1G_07703; aldehyde dehydrogenase family 7 member A1: CC1G_06909.
  2,5-Dioxopentanoate <=> 2-Oxoglutarate. 2,5-Dioxopentanoate + NADP+ + H2O <=> 2-Oxoglutarate + NADPH + H+ (R00264, EC 1.2.1.3). Catalysed by aldehyde dehydrogenase (NAD+): CC1G_05987, CC1G_05826, CC1G_14615, CC1G_05802, CC1G_04119, CC1G_07703.
  D-Arabinose <=> D-Arabinono-1,4-lactone. D-Arabinose + NAD+ <=> D-Arabinono-1,4-lactone + NADH + H+ (R01574, EC 1.1.1.116). Catalysed by D-arabinose 1-dehydrogenase: CC1G_00455.
